CERS5: predicted functional interactions
Reactome functional interaction network. Organism: Homo sapiens.

CERS5 has a predicted functional interaction (classifier score) with CERS2 (0.92), CERS3 (0.92), CERS4 (0.92), CERS6 (0.95).